L-isoleucine biosynthesis in Halalkalibacter wakoensis JCM 9140

Class: Amino-acid biosynthesis. Proteins placed by automatic annotation (unreviewed entries).

Sub-pathway: 2-oxobutanoate from L-threonine
Step 1 of 1: threonine ammonia-lyase (EC 4.3.1.19). Genes: ilvA (JCM9140_991, W4PZ62)
  L-threonine = 2-oxobutanoate + NH4(+) [RHEA:22108]

Sub-pathway: L-isoleucine from 2-oxobutanoate
Step 1 of 4: acetolactate synthase (EC 2.2.1.6). Genes: JCM9140_2215 (W4Q2K9), JCM9140_2214 (W4Q485)
  2 pyruvate + H(+) = (2S)-2-acetolactate + CO2 [RHEA:25249]
Step 2 of 4: ketol-acid reductoisomerase (NADP(+)) (EC 1.1.1.86); ketol-acid reductoisomerase [NAD(P)(+)] (EC 1.1.1.383). Genes: ilvC (JCM9140_2216, W4Q282)
  (2R)-2,3-dihydroxy-3-methylbutanoate + NADP(+) = (2S)-2-acetolactate + NADPH + H(+) [RHEA:22068]
  (2R,3R)-2,3-dihydroxy-3-methylpentanoate + NADP(+) = (S)-2-ethyl-2-hydroxy-3-oxobutanoate + NADPH + H(+) [RHEA:13493]
Step 3 of 4: dihydroxy-acid dehydratase (EC 4.2.1.9). Genes: ilvD (JCM9140_4245, W4Q7K2)
  (2R)-2,3-dihydroxy-3-methylbutanoate = 3-methyl-2-oxobutanoate + H2O [RHEA:24809]
  (2R,3R)-2,3-dihydroxy-3-methylpentanoate = (S)-3-methyl-2-oxopentanoate + H2O [RHEA:27694]
Step 3 of 4: dihydroxy-acid dehydratase (EC 4.2.1.9). Genes: ilvD (JCM9140_2212, W4Q379)
  (2R,3R)-2,3-dihydroxy-3-methylpentanoate = (S)-3-methyl-2-oxopentanoate + H2O [RHEA:27694]
  (2R)-2,3-dihydroxy-3-methylbutanoate = 3-methyl-2-oxobutanoate + H2O [RHEA:24809]
Step 4 of 4: branched-chain-amino-acid transaminase (EC 2.6.1.42). Genes: JCM9140_446 (W4PXQ5)
  L-leucine + 2-oxoglutarate = 4-methyl-2-oxopentanoate + L-glutamate [RHEA:18321]
  L-valine + 2-oxoglutarate = 3-methyl-2-oxobutanoate + L-glutamate [RHEA:24813]
  L-isoleucine + 2-oxoglutarate = (S)-3-methyl-2-oxopentanoate + L-glutamate [RHEA:24801]
Step 4 of 4: branched-chain-amino-acid transaminase (EC 2.6.1.42). Genes: ilvE (JCM9140_2211, W4Q2F9)
  L-isoleucine + 2-oxoglutarate = (S)-3-methyl-2-oxopentanoate + L-glutamate [RHEA:24801]
  L-leucine + 2-oxoglutarate = 4-methyl-2-oxopentanoate + L-glutamate [RHEA:18321]
  L-valine + 2-oxoglutarate = 3-methyl-2-oxobutanoate + L-glutamate [RHEA:24813]
